A KEGG organism pathway
Organism: Passer montanus (Eurasian tree sparrow) (Eukaryotes > Animals > Birds > Passeriformes)
Derived from the reference map by orthology, which does not show that the pathway is active here.

[Reaction sequence 1]
1. L-Tyrosine => 3-(4-Hydroxyphenyl)pyruvate. L-Tyrosine + 2-Oxoglutarate <=> 3-(4-Hydroxyphenyl)pyruvate + L-Glutamate (R00734, EC 2.6.1.1, 2.6.1.5). Catalysed by tyrosine aminotransferase: TAT (120496190); aspartate aminotransferase, cytoplasmic: GOT1 (120502110); aspartate aminotransferase, mitochondrial: GOT2 (120508053). Alternatively: L-Tyrosine + H2O + Oxygen <=> 3-(4-Hydroxyphenyl)pyruvate + Ammonia + Hydrogen peroxide (R00729, EC 1.4.3.2). Catalysed by L-amino-acid oxidase: IL4I1 (120503973).
2. 3-(4-Hydroxyphenyl)pyruvate => Homogentisate. 3-(4-Hydroxyphenyl)pyruvate + Oxygen <=> Homogentisate + CO2 (R02521, EC 1.13.11.27). Catalysed by 4-hydroxyphenylpyruvate dioxygenase: HPD (120509727).
3. Homogentisate => 4-Maleylacetoacetate. Homogentisate + Oxygen <=> 4-Maleylacetoacetate (R02519, EC 1.13.11.5). Catalysed by homogentisate 1,2-dioxygenase: HGD (120506426).
4. 4-Maleylacetoacetate <=> 4-Fumarylacetoacetate (R03181, EC 5.2.1.2). Catalysed by maleylacetoacetate isomerase: GSTZ1 (120500261).
5. 4-Fumarylacetoacetate => Acetoacetate + Fumarate. Acetoacetate + Fumarate <=> 4-Fumarylacetoacetate + H2O (R01364, EC 3.7.1.2). Catalysed by fumarylacetoacetase: FAH (120509174).

[Reaction sequence 2]
1. L-Tyrosine => 3,4-Dihydroxy-L-phenylalanine. L-Tyrosine + Oxygen <=> 3,4-Dihydroxy-L-phenylalanine + H2O (R00731, EC 1.14.18.1). Catalysed by tyrosinase: TYR (120506781). Alternatively: Tetrahydrobiopterin + L-Tyrosine + Oxygen <=> 3,4-Dihydroxy-L-phenylalanine + Dihydrobiopterin + H2O (R01815, EC 1.14.16.2). Catalysed by tyrosine 3-monooxygenase: 120501694, TH (120511421).
2. 3,4-Dihydroxy-L-phenylalanine => Dopamine. 3,4-Dihydroxy-L-phenylalanine <=> Dopamine + CO2 (R02080, EC 4.1.1.28). Catalysed by aromatic-L-amino-acid/L-tryptophan decarboxylase: DDC (120504926).
3. Dopamine => L-Noradrenaline. Dopamine + 2 Ascorbate + Oxygen <=> L-Noradrenaline + 2 Monodehydroascorbate + H2O (R02535, EC 1.14.17.1). Catalysed by dopamine beta-monooxygenase: DBH (120512423).
4. L-Noradrenaline => L-Adrenaline. S-Adenosyl-L-methionine + L-Noradrenaline <=> S-Adenosyl-L-homocysteine + L-Adrenaline (R02533, EC 2.1.1.28). Catalysed by phenylethanolamine N-methyltransferase: PNMT (120496644).

[Reaction sequence 3]
1. L-Tyrosine => 3-Iodo-L-tyrosine. Hydroiodic acid + 3-Iodo-L-tyrosine <=> Iodine + L-Tyrosine (R03539, EC 1.11.1.8). Catalysed by thyroid peroxidase: TPO (120505263).
2. 3-Iodo-L-tyrosine => 3,5-Diiodo-L-tyrosine. Hydroiodic acid + 3,5-Diiodo-L-tyrosine <=> 3-Iodo-L-tyrosine + Iodine (R03973, EC 1.11.1.8). Catalysed by thyroid peroxidase: TPO.
3. 3,5-Diiodo-L-tyrosine => Triiodothyronine. 3-Iodo-L-tyrosine + 3,5-Diiodo-L-tyrosine + Hydrogen peroxide <=> Triiodothyronine + Dehydroalanine + 2 H2O (R03953, EC 1.11.1.8). Catalysed by thyroid peroxidase: TPO.
4. From the product of step 2: 3,5-Diiodo-L-tyrosine => Thyroxine. 2 3,5-Diiodo-L-tyrosine + Hydrogen peroxide <=> Thyroxine + Dehydroalanine + 2 H2O (R03208, EC 1.11.1.8). Catalysed by thyroid peroxidase: TPO.

[Further reactions]
- 3,4-Dihydroxyphenylacetaldehyde => 3,4-Dihydroxyphenylacetate. 3,4-Dihydroxyphenylacetaldehyde + NAD+ + H2O <=> 3,4-Dihydroxyphenylacetate + NADH + H+ (R03300, EC 1.2.1.5). Catalysed by aldehyde dehydrogenase (NAD(P)+): 120503654, 120503656.
- 3,4-Dihydroxyphenylacetate => Homovanillate. S-Adenosyl-L-methionine + 3,4-Dihydroxyphenylacetate <=> S-Adenosyl-L-homocysteine + Homovanillate (R03304, EC 2.1.1.6). Catalysed by catechol O-methyltransferase: 120500060, COMT (120509721).
- 3,4-Dihydroxyphenylacetaldehyde => 3,4-Dihydroxyphenylacetate. 3,4-Dihydroxyphenylacetaldehyde + NADP+ + H2O <=> 3,4-Dihydroxyphenylacetate + NADPH + H+ (R03302, EC 1.2.1.5). Catalysed by aldehyde dehydrogenase (NAD(P)+): 120503654, 120503656.
- L-Dopachrome <=> 5,6-Dihydroxyindole-2-carboxylate (R03673, EC 5.3.3.12). Catalysed by dopachrome tautomerase: DCT (120512313).
- 5,6-Dihydroxyindole-2-carboxylate => 5,6-Indolequinone-2-carboxylic acid. 2 5,6-Dihydroxyindole-2-carboxylate + Oxygen <=> 2 5,6-Indolequinone-2-carboxylic acid + 2 H2O (R08965, EC 1.14.18.-). Catalysed by tyrosinase-related protein 1: TYRP1 (120511991).
- 5,6-Dihydroxyindole => Indole-5,6-quinone. 2 5,6-Dihydroxyindole + Oxygen <=> 2 Indole-5,6-quinone + 2 H2O (R04884, EC 1.14.18.1). Catalysed by tyrosinase: TYR.
- L-Tyrosine => Tyramine. L-Tyrosine <=> Tyramine + CO2 (R00736, EC 4.1.1.28). Catalysed by aromatic-L-amino-acid/L-tryptophan decarboxylase: DDC.
- Tyramine => 4-Hydroxyphenylacetaldehyde. Tyramine + H2O + Oxygen <=> 4-Hydroxyphenylacetaldehyde + Ammonia + Hydrogen peroxide (R02382, EC 1.4.3.21, 1.4.3.4). Catalysed by monoamine oxidase: MAOB (120511852), 120511861; primary-amine oxidase: 120496609.
- 4-Hydroxyphenylacetaldehyde <=> 4-Hydroxyphenylacetate. 4-Hydroxyphenylacetaldehyde + NAD+ + H2O <=> 4-Hydroxyphenylacetate + NADH + H+ (R02695, EC 1.2.1.5). Catalysed by aldehyde dehydrogenase (NAD(P)+): 120503654, 120503656.
- 3-Fumarylpyruvate => Pyruvate + Fumarate. 3-Fumarylpyruvate + H2O <=> Fumarate + Pyruvate (R01085, EC 3.7.1.5). Catalysed by acylpyruvate hydrolase: FAHD1 (120513295).
- Gentisate aldehyde => 2,5-Dihydroxybenzoate. 2,5-Dihydroxybenzoate + Hydrogen peroxide <=> Gentisate aldehyde + Oxygen + H2O (R02657, EC 1.2.3.1). Catalysed by aldehyde oxidase: AOX1 (120496991).
- 4-Hydroxyphenylacetaldehyde <=> 4-Hydroxyphenylacetate. 4-Hydroxyphenylacetaldehyde + NADP+ + H2O <=> 4-Hydroxyphenylacetate + NADPH + H+ (R02697, EC 1.2.1.5). Catalysed by aldehyde dehydrogenase (NAD(P)+): 120503654, 120503656.
- L-Tyrosine => Dopaquinone. 3,4-Dihydroxy-L-phenylalanine + L-Tyrosine + Oxygen <=> Dopaquinone + 3,4-Dihydroxy-L-phenylalanine + H2O (R02078, EC 1.14.18.1). Catalysed by tyrosinase: TYR.
- 3-(4-Hydroxyphenyl)pyruvate <=> 2-Hydroxy-3-(4-hydroxyphenyl)propenoate (R03342, EC 5.3.2.1). Catalysed by phenylpyruvate tautomerase: 120510230, 120510356.
- Dopamine => 3,4-Dihydroxyphenylacetaldehyde. Dopamine + H2O + Oxygen <=> 3,4-Dihydroxyphenylacetaldehyde + Ammonia + Hydrogen peroxide (R04300, EC 1.4.3.21, 1.4.3.4). Catalysed by monoamine oxidase: MAOB, 120511861; primary-amine oxidase: 120496609.
- Dopamine => 3-Methoxytyramine. S-Adenosyl-L-methionine + Dopamine <=> S-Adenosyl-L-homocysteine + 3-Methoxytyramine (R04301, EC 2.1.1.6). Catalysed by catechol O-methyltransferase: 120500060, COMT.
- 3-Methoxytyramine => 3-Methoxy-4-hydroxyphenylacetaldehyde. 3-Methoxytyramine + H2O + Oxygen <=> 3-Methoxy-4-hydroxyphenylacetaldehyde + Hydrogen peroxide + Ammonia (R04890, EC 1.4.3.4). Catalysed by monoamine oxidase: MAOB, 120511861.
- 3-Methoxy-4-hydroxyphenylacetaldehyde => Homovanillate. 3-Methoxy-4-hydroxyphenylacetaldehyde + NAD+ + H2O <=> Homovanillate + NADH + H+ (R04888, EC 1.2.1.5). Catalysed by aldehyde dehydrogenase (NAD(P)+): 120503654, 120503656.
- 3-Methoxy-4-hydroxyphenylacetaldehyde => Homovanillate. 3-Methoxy-4-hydroxyphenylacetaldehyde + NADP+ + H2O <=> Homovanillate + NADPH + H+ (R04889, EC 1.2.1.5). Catalysed by aldehyde dehydrogenase (NAD(P)+): 120503654, 120503656.
- L-Noradrenaline => 3,4-Dihydroxymandelaldehyde. L-Noradrenaline + H2O + Oxygen <=> 3,4-Dihydroxymandelaldehyde + Ammonia + Hydrogen peroxide (R02532, EC 1.4.3.4). Catalysed by monoamine oxidase: MAOB, 120511861.
- 3,4-Dihydroxymandelaldehyde <=> 3,4-Dihydroxymandelate. 3,4-Dihydroxymandelaldehyde + NAD+ + H2O <=> 3,4-Dihydroxymandelate + NADH + H+ (R04882, EC 1.2.1.5). Catalysed by aldehyde dehydrogenase (NAD(P)+): 120503654, 120503656.
- 3,4-Dihydroxymandelate <=> 3-Methoxy-4-hydroxymandelate. S-Adenosyl-L-methionine + 3,4-Dihydroxymandelate <=> S-Adenosyl-L-homocysteine + 3-Methoxy-4-hydroxymandelate (R04887, EC 2.1.1.6). Catalysed by catechol O-methyltransferase: 120500060, COMT.
- 3,4-Dihydroxymandelaldehyde <=> 3,4-Dihydroxymandelate. 3,4-Dihydroxymandelaldehyde + NADP+ + H2O <=> 3,4-Dihydroxymandelate + NADPH + H+ (R04883, EC 1.2.1.5). Catalysed by aldehyde dehydrogenase (NAD(P)+): 120503654, 120503656.
- L-Noradrenaline => L-Normetanephrine. S-Adenosyl-L-methionine + L-Noradrenaline <=> S-Adenosyl-L-homocysteine + L-Normetanephrine (R02534, EC 2.1.1.6). Catalysed by catechol O-methyltransferase: 120500060, COMT.
- L-Normetanephrine => 3-Methoxy-4-hydroxyphenylglycolaldehyde. L-Normetanephrine + H2O + Oxygen <=> 3-Methoxy-4-hydroxyphenylglycolaldehyde + Ammonia + Hydrogen peroxide (R04893, EC 1.4.3.4). Catalysed by monoamine oxidase: MAOB, 120511861.
- 3-Methoxy-4-hydroxyphenylglycolaldehyde => 3-Methoxy-4-hydroxymandelate. 3-Methoxy-4-hydroxyphenylglycolaldehyde + NAD+ + H2O <=> 3-Methoxy-4-hydroxymandelate + NADH + H+ (R04891, EC 1.2.1.5). Catalysed by aldehyde dehydrogenase (NAD(P)+): 120503654, 120503656.
- 3-Methoxy-4-hydroxyphenylglycolaldehyde => 3-Methoxy-4-hydroxymandelate. 3-Methoxy-4-hydroxyphenylglycolaldehyde + NADP+ + H2O <=> 3-Methoxy-4-hydroxymandelate + NADPH + H+ (R04892, EC 1.2.1.5). Catalysed by aldehyde dehydrogenase (NAD(P)+): 120503654, 120503656.
- L-Adrenaline => 3,4-Dihydroxymandelaldehyde. L-Adrenaline + H2O + Oxygen <=> 3,4-Dihydroxymandelaldehyde + Methylamine + Hydrogen peroxide (R02919, EC 1.4.3.4). Catalysed by monoamine oxidase: MAOB, 120511861.
- L-Adrenaline => L-Metanephrine. S-Adenosyl-L-methionine + L-Adrenaline <=> S-Adenosyl-L-homocysteine + L-Metanephrine (R02920, EC 2.1.1.6). Catalysed by catechol O-methyltransferase: 120500060, COMT.
- L-Metanephrine => 3-Methoxy-4-hydroxyphenylglycolaldehyde. L-Metanephrine + H2O + Oxygen <=> 3-Methoxy-4-hydroxyphenylglycolaldehyde + Hydrogen peroxide + Methylamine (R04894, EC 1.4.3.4). Catalysed by monoamine oxidase: MAOB, 120511861.
- 3,4-Dihydroxyphenylethyleneglycol <=> 3,4-Dihydroxymandelaldehyde. 3,4-Dihydroxyphenylethyleneglycol + NAD+ <=> 3,4-Dihydroxymandelaldehyde + NADH + H+ (R04880, EC 1.1.1.1). Catalysed by S-(hydroxymethyl)glutathione dehydrogenase / alcohol dehydrogenase: 120502848; alcohol dehydrogenase 1/7: 120498152, 120500906, 120502285, ADH1C (120502734).
- 3,4-Dihydroxyphenylethyleneglycol => 3-Methoxy-4-hydroxyphenylethyleneglycol. S-Adenosyl-L-methionine + 3,4-Dihydroxyphenylethyleneglycol <=> S-Adenosyl-L-homocysteine + 3-Methoxy-4-hydroxyphenylethyleneglycol (R04881, EC 2.1.1.6). Catalysed by catechol O-methyltransferase: 120500060, COMT.

[Compounds on the reference map, across all species]
Pyruvate; Succinate; L-Tyrosine; Fumarate; Phenol; Acetoacetate; Succinate semialdehyde; 3,4-Dihydroxy-L-phenylalanine; Tyramine; Hydroquinone; Homogentisate; L-Noradrenaline; 2,5-Dihydroxybenzoate; 4-Hydroxyphenylacetate; L-Adrenaline; 4-Coumarate; Dopaquinone; 4-Maleylacetoacetate; 3,5-Diiodo-L-tyrosine; 4-Fumarylacetoacetate; 3,4-Dihydroxyphenylacetate; 3-(4-Hydroxyphenyl)pyruvate; Maleic acid; L-Dopachrome; Thyroxine; Rosmarinate; Maleylpyruvate; N-Methyltyramine; Triiodothyronine; 3-Fumarylpyruvate; 3-Iodo-L-tyrosine; 2-Oxohept-3-enedioate; 4-Chlorophenylacetate; Dopamine; 4-Hydroxyphenylacetaldehyde; (R)-3-(4-Hydroxyphenyl)lactate; 3,4-Dihydroxyphenylacetaldehyde; 3-(3,4-Dihydroxyphenyl)pyruvate; 5-Carboxy-2-oxohept-3-enedioate; 5,6-Dihydroxyindole-2-carboxylate; 5-Carboxymethyl-2-hydroxymuconate; 3-Amino-3-(4-hydroxyphenyl)propanoate; 2-Hydroxy-5-carboxymethylmuconate semialdehyde; 4-(L-Alanin-3-yl)-2-hydroxy-cis,cis-muconate 6-semialdehyde; 5-(L-Alanin-3-yl)-2-hydroxy-cis,cis-muconate 6-semialdehyde; 4-Hydroxyphenylacetyl-CoA; 2-Hydroxy-3-(4-hydroxyphenyl)propenoate; 3,4-Dihydroxyphenylethyleneglycol; 3,4-Dihydroxymandelaldehyde; 5,6-Dihydroxyindole; Indole-5,6-quinone; 3,4-Dihydroxymandelate; 3-Methoxy-4-hydroxyphenylacetaldehyde; Homovanillate; 3-Methoxy-4-hydroxyphenylglycolaldehyde; 3-Methoxy-4-hydroxymandelate; Gentisate aldehyde; 3-Methoxytyramine; L-Metanephrine; L-Normetanephrine; 3-Hydroxyphenylacetate; 3-Methoxy-4-hydroxyphenylethyleneglycol; 4-Hydroxyphenylacetylglutamic acid; p-Hydroxyphenylacetylglycine; 2-Hydroxyhepta-2,4-dienedioate; 2-Carboxy-2,3-dihydro-5,6-dihydroxyindole; 4-Hydroxyphenylethanol; Salidroside; Stizolobate; Stizolobinate; Hordenine; 2,4-Dihydroxyhept-2-enedioate; 3,4-Dihydroxyphenylpropanoate; Cysteinyldopa; Phaeomelanin; Eumelanin; 5,6-Indolequinone-2-carboxylic acid; (R)-3-(3,4-Dihydroxyphenyl)lactate

The pathway described above: Tyrosine metabolism - Passer montanus (Eurasian tree sparrow)
KEGG pathway pmoa00350
Class: Metabolism > Amino acid metabolism

[Modules complete in this genome]
- Thyroid hormone biosynthesis, tyrosine => triiodothyronine/thyroxine (M00043)
- Catecholamine biosynthesis, tyrosine => dopamine => noradrenaline => adrenaline (M00042)
- Tyrosine degradation, tyrosine => homogentisate (M00044)

[Related pathways]
- Citrate cycle (TCA cycle); Phenylalanine metabolism; Phenylalanine, tyrosine and tryptophan biosynthesis; Pyruvate metabolism; Butanoate metabolism
